Nitrogen metabolism - Brachybacterium kimchii
KEGG pathway bki00910
Organism: Brachybacterium kimchii (Prokaryotes > Bacteria > Actinomycetota > Brachybacterium)
The steps and any description are KEGG's general ones. This genome's genes are matched to them by orthology.
Class: Metabolism > Energy metabolism

Reactions
* Ammonia => L-Glutamine. ATP + L-Glutamate + Ammonia <=> ADP + Orthophosphate + L-Glutamine (R00253, EC 6.3.1.2). Catalysed by glutamine synthetase: M4486_05255, glnA (M4486_05280).
* L-Glutamate <=> Ammonia. L-Glutamate + NADP+ + H2O <=> 2-Oxoglutarate + Ammonia + NADPH + H+ (R00248, EC 1.4.1.13, 1.4.1.4). Catalysed by glutamate dehydrogenase (NADP+): gdhA (M4486_13425); glutamate synthase (NADPH) large chain: gltB (M4486_06085); glutamate synthase (NADPH) small chain: M4486_06080.
* L-Glutamine => L-Glutamate. 2 L-Glutamate + NADP+ <=> L-Glutamine + 2-Oxoglutarate + NADPH + H+ (R00114, EC 1.4.1.13). Catalysed by glutamate synthase (NADPH) large chain: gltB; glutamate synthase (NADPH) small chain: M4486_06080.
* CO2 => HCO3-. HCO3- + H+ <=> CO2 + H2O (R10092, EC 4.2.1.1). Catalysed by carbonic anhydrase: M4486_19365.
* Formamide => Ammonia + Formate. Formamide + H2O <=> Formate + Ammonia (R00524, EC 3.5.1.49). Catalysed by formamidase: M4486_07630.
